UMP biosynthesis via salvage pathway in Cuculus canorus

Class: Pyrimidine metabolism. Proteins placed by automatic annotation (unreviewed entries).

Sub-pathway: UMP from uridine
Step 1 of 1: uridine/cytidine kinase (EC 2.7.1.48). Genes: N303_11989 (A0A091G872)
  uridine + ATP = UMP + ADP + H(+) [RHEA:16825]
  cytidine + ATP = CMP + ADP + H(+) [RHEA:24674]
Step 1 of 1: uridine/cytidine kinase (EC 2.7.1.48). Genes: N303_07915 (A0A091FYX6), N303_06143 (A0A091GKG2)
  cytidine + ATP = CMP + ADP + H(+) [RHEA:24674]
  uridine + ATP = UMP + ADP + H(+) [RHEA:16825]

Sub-pathway: uracil from uridine (phosphorylase route)
Step 1 of 1: uridine phosphorylase (EC 2.4.2.3); pyrimidine-nucleoside phosphorylase (EC 2.4.2.2). Genes: N303_11386 (A0A091FVB4)
  uridine + phosphate = alpha-D-ribose 1-phosphate + uracil [RHEA:24388]
